RNA biosynthesis > RNA polymerase II-dependent transcription > transcription co-activation > MEDIATOR complex > head module > component MED6
Pisum sativum, MapMan bin assignment (PLAZA 5.0)

Identifier: 15.3.4.4.1.1
Parent bin: RNA biosynthesis > RNA polymerase II-dependent transcription > transcription co-activation > MEDIATOR complex > head module

Genes assigned to this bin (1):
- Psat4g195960
